Organism: Nocardioides terrae. Proteins placed by automatic annotation (unreviewed entries).

Other members. Genes: pafA (SAMN04487968_10710, A0A1I1JHS5), prcB (SAMN04487968_10712, A0A1I1JJ15), prcA (SAMN04487968_10711, A0A1I1JMY7), pup (SAMN04487968_10713, A0A1I1JN44)

Pathway: proteasomal Pup-dependent pathway (protein degradation) in Nocardioides terrae.
